Organism: Beta vulgaris subsp. vulgaris
Source: MapMan bin assignment (MapMan store resource 534)

Flavanone 3-hydroxylase (5):
bv1_016260_osqw, bv1_016280_yykw, bv1_016220_esny, bv1_016270_egcp, bv6_130650_qoxn

MapMan bin: Secondary metabolism > phenolics > flavonoid biosynthesis > dihydroflavonols
Identifier: 9.2.2.5
Parent bin: Secondary metabolism > phenolics > flavonoid biosynthesis
Child terms with annotated genes: Secondary metabolism > phenolics > flavonoid biosynthesis > dihydroflavonols > flavanone 3-hydroxylase (5)
